Organism: Pseudodesulfovibrio aespoeensis Aspo-2, genome GCF_000176915.2 (Thermodesulfobacteriota); 1 of 4 orthologous groups of one pathway present.

- FhaC, Two-partner (type Vb) secretion system  protein, HlyB/FhaC/ShlB/HecB family (COG2831): DAES_RS03135 (WP_013513580.1, 581 aa), DAES_RS12890 (WP_013515469.1, 587 aa)
Not found in this genome: TamB (COG2911), Hia (COG5295), EstA (COG5571)

Pathway or system: Type V secretion system.
